EMBL GEMs Echinicola pacifica DSM 19836: Lipids
Organism: Echinicola pacifica DSM 19836
6 reactions and 5 genes.
The model file names no subsystems; reactions are grouped by the subsystem or pathway that their identifiers have in BiGG, VMH, KEGG or MetaCyc, so a group may be only a fragment of its pathway.

1. Acetyl CoA C acyltransferase  decanoyl CoA, EC 2.3.1.16
   Acetyl-CoA + Decanoyl CoA <=> 3-Oxododecanoyl-CoA + Coenzyme A  (cytosol)
   Genes: WP_018472364.1

2. Acetyl CoA C acyltransferase  dodecanoyl CoA
   Acetyl-CoA + Dodecanoyl CoA n C120CoA <=> 3-Oxotetradecanoyl-CoA + Coenzyme A  (cytosol)
   Genes: WP_018472364.1

3. Acyl CoA dehydrogenase  2 methylbutnoyl CoA, EC 1.3.99.2
   O2 + 2 2-Methylbutanoyl-CoA => 2 H2O + 2 Trans-2-Methylbut-2-enoyl-CoA  (cytosol)
   Genes: WP_018472365.1 or WP_026235538.1

4. Acyl CoA dehydrogenase  decanoyl CoA, EC 1.1.1, 1.3.99.3
   Nicotinamide adenine dinucleotide + Decanoyl CoA <=> Trans-Dec-2-enoyl-CoA + H+ + Nicotinamide adenine dinucleotide - reduced  (cytosol)
   Genes: WP_018472456.1

5. Acyl CoA dehydrogenase  dodecanoyl CoA
   Nicotinamide adenine dinucleotide + Dodecanoyl CoA n C120CoA <=> H+ + Nicotinamide adenine dinucleotide - reduced + Trans Dodec 2 enoyl CoA  (cytosol)
   Genes: WP_018472456.1

6. 3 hydroxyacyl CoA dehydrogenase
   Nicotinamide adenine dinucleotide + 3-Hydroxy-2-methylpropanoate => H+ + Nicotinamide adenine dinucleotide - reduced + S Methylmalonate semialdehyde  (cytosol)
   Genes: WP_018472363.1

Genes: WP_018472364.1, WP_018472365.1, WP_026235538.1, WP_018472456.1, WP_018472363.1